Vitamin B2 metabolism in Cloacibacterium normanense DSM 15886
Subsystem of AGORA2 Cloacibacterium normanense DSM 15886, a genome-scale metabolic model of Cloacibacterium normanense DSM 15886, version 2.01. It holds 12 reactions and 13 genes.

1. 3,4-Dihydroxy-2-butanone-4-phosphate synthase, EC 4.1.99.12
   D-ribulose 5-phosphate(2-) -> 3,4-dihydroxy-2-butanone 4-phosphate + Formate + proton  (cytosol)
   Genes: (BLT24_RS02055 or BLT24_RS11625) and (BLT24_RS11625 or BLT24_RS01345 or BLT24_RS02055)

2. riboflavin synthase, EC 2.5.1.9
   4-(1-D-Ribitylamino)-5-aminouracil + 3,4-dihydroxy-2-butanone 4-phosphate -> 6,7-Dimethyl-8-(1-D-ribityl)lumazine + 2 Water + hydrogenphosphate  (cytosol)
   Genes: BLT24_RS05560

3. riboflavin synthase, EC 2.5.1.9
   2 6,7-Dimethyl-8-(1-D-ribityl)lumazine -> 4-(1-D-Ribitylamino)-5-aminouracil + Riboflavin  (cytosol)
   Genes: BLT24_RS09285

4. Riboflavin Kinase, EC 2.7.1.26
   ATP + Riboflavin -> ADP + FMN + proton  (cytosol)
   Genes: BLT24_RS05360 and BLT24_RS05360

5. FMN Adenylyltransferase, EC 2.7.7.2
   ATP + FMN + proton -> Flavin adenine dinucleotide oxidized + Diphosphate  (cytosol)
   Genes: BLT24_RS05360 and BLT24_RS05360

6. Ferroxidase, EC 1.16.3.1
   4 Fe2+ + 4 proton + O2 -> 4 Fe3+ + 2 Water  (cytosol)
   Genes: BLT24_RS09670 or BLT24_RS00880

7. GTP cyclohydrolase II, EC 3.5.4.25
   GTP + 3 Water -> 2,5-Diamino-6-hydroxy-4-(5-phosphoribosylamino)-pyrimidine + Formate + 2 proton + Diphosphate  (cytosol)
   Genes: BLT24_RS11625 or BLT24_RS02055 or BLT24_RS01345

8. diaminohydroxyphosphoribosylaminopyrimidine deaminase, EC 3.5.4.26
   2,5-Diamino-6-hydroxy-4-(5-phosphoribosylamino)-pyrimidine + Water + proton -> 5-Amino-6-(5-phosphoribosylamino)uracil + Ammonium  (cytosol)
   Genes: BLT24_RS04720 and BLT24_RS04720

9. 5-amino-6-(5-phosphoribosylamino)uracil reductase, EC 1.1.1.193
   5-Amino-6-(5-phosphoribosylamino)uracil + proton + Nicotinamide adenine dinucleotide phosphate - reduced -> 5-Amino-6-(5-phosphoribitylamino)uracil + Nicotinamide adenine dinucleotide phosphate  (cytosol)
   Genes: BLT24_RS04720

10. pyrimidine phosphatase, EC 3.1.3.-
   5-Amino-6-(5-phosphoribitylamino)uracil + Water -> 4-(1-D-Ribitylamino)-5-aminouracil + hydrogenphosphate  (cytosol)

11. GTP diphosphokinase, EC 2.7.6.5
   ATP + GTP -> AMP + Guanosine 3-diphosphate 5-triphosphate + proton  (cytosol)
   Genes: BLT24_RS00445

12. 5-Nucleotidase (dTMP), EC 3.1.3.35, 3.1.3.5, 3.1.3.89
   Water + NMN -> hydrogenphosphate + N-Ribosylnicotinamide  (cytosol)
   Genes: BLT24_RS04220 or BLT24_RS04215 or BLT24_RS11970

Genes: BLT24_RS04720, BLT24_RS02055, BLT24_RS11625, BLT24_RS01345, BLT24_RS09670, BLT24_RS00880, BLT24_RS05360, BLT24_RS00445, BLT24_RS04220, BLT24_RS04215, BLT24_RS11970, BLT24_RS05560, BLT24_RS09285